Fatty acid biosynthesis in Setaria italica

Class: Lipid metabolism. Proteins placed by automatic annotation (unreviewed entries).

Member: 3-oxoacyl-[acyl-carrier-protein] reductase (EC 1.1.1.100). Genes: LOC101756226 (K3XYD1), LOC101774116 (K3YIQ0), SETIT_019395mg (K3YYP0), LOC101776165 (K3ZCI9)
  a (3R)-hydroxyacyl-[ACP] + NADP(+) = a 3-oxoacyl-[ACP] + NADPH + H(+) [RHEA:17397]
Member: very-long-chain 3-oxoacyl-CoA synthase (EC 2.3.1.199). Genes: LOC101771353 (K3XWD2), LOC101754757 (K3YR09), LOC101778092 (K3Z5C1), SETIT_024438mg (K3ZD07), LOC101772648 (K3ZHZ6), LOC101770835 (K4A834), LOC101761757 (K4A904)
  a very-long-chain acyl-CoA + malonyl-CoA + H(+) = a very-long-chain 3-oxoacyl-CoA + CO2 + CoA [RHEA:32727]
Member: very-long-chain (3R)-3-hydroxyacyl-CoA dehydratase (EC 4.2.1.134). Genes: LOC111921944 (K3XLR8), LOC101783244 (K3XM00), LOC101782661 (K3Z9H6)
  a very-long-chain (3R)-3-hydroxyacyl-CoA = a very-long-chain (2E)-enoyl-CoA + H2O [RHEA:45812]
Other members. Genes: LOC101753692 (K3XH06), LOC101753278 (K3XH42), SETIT_005174mg (K3XTB8), LOC101784847 (K3XWJ8), LOC101785243 (K3XWM1), SETIT_008237mg (K3Y218), SETIT_008662mg (K3Y377), SETIT_008809mg (K3Y3M2), LOC101766849 (K3Y752), LOC101759515 (K3YS98), SETIT_019380mg (K3YYM5), LOC101764380 (K3Z0I3), LOC101778317 (K3ZT17), SETIT_032266mg (K4A079), LOC101777644 (K4A268), LOC101778938 (K4A844), LOC101786446 (K4A8B5), SETIT_035145mg (K4A8D9), LOC101757564 (K4A9L9), LOC101770003 (K4A9N0), SETIT_040233mg (K4AMT7)
